GDP-L-galactose biosynthesis

Organism: Dianthus caryophyllus
Source: CarnationCyc enzyme list, placed on PMN pathways by enzyme name (computationally predicted pathway/genome database)
The source copy stores no step order; order and directions below are inferred from shared metabolites.

Identifier: PWY-5115
Pathway class: GDP-sugar Biosynthesis
Linked pathways: GDP-α-D-mannose -> GDP-mannose biosynthesis; GDP-β-L-galactose -> L-ascorbate biosynthesis I (L-galactose pathway)
Evidence in the reference record: computational

Summary (from the reference record of this pathway):
General Information: GDP-L-galactose is a nucleotide-sugar that is used as biosynthetic precursor of L-galactosyl residues in polysaccharides and oligosaccharides in plants [PMID 15134748, 14991405]. The L-galactosyl residues of cell wall polysaccharides, as well as those of glycoproteins only represent relatively minor components of those compounds, which helps explain the relative scarcity of information available concerning their biosynthesis. Importantly, GDP-L-galactose is also used in L-ascorbate biosynthesis I (L-galactose pathway) in plants. Enzymatic steps: The key enzyme for the conversion of GDP-D-mannose to GDP-L-galactose is the bifunctional GDP-D-mannose 3",5"-epimerase (GME) which catalyzes the reversible, dual epimerization of GDP-D-mannose into both GDP-L-galactose and GDP-L-gulose [PMID 12954627, 16413588].

Steps:
1. GDP-β-L-gulose <=> GDP-α-D-mannose (EC 5.1.3; RXN-7771)
   no enzyme is linked to this step in the database
2. GDP-α-D-mannose <=> GDP-β-L-galactose (EC 5.1.3.18; RXN-1882)
   enzyme: GDP-D-mannose:GDP-L-gulose epimerase, encoded by DCA4984, DCA36666

Genes (2): DCA4984, DCA36666
